A KEGG organism pathway
Organism: Kosakonia oryzae (Prokaryotes > Bacteria > Enterobacteria > Kosakonia)
Derived from the reference map by orthology, which does not show that the pathway is active here.

Genes:
* wecA (AWR26_24255): UDP-N-acetylglucosamine--undecaprenyl-phosphate N-acetylglucosaminephosphotransferase [K02851; EC 2.7.8.33, 2.7.8.35]

The pathway described above: O-Antigen repeat unit biosynthesis - Kosakonia oryzae
KEGG pathway kor00542
Class: Metabolism > Glycan biosynthesis and metabolism

O-antigen is a repetitive glycan polymer synthesized as the most variable part in the lipopolysaccharide (LPS) biosynthesis (map00541). Structural diversity of O-antigen repeat units results from genetic diversity as summarized here for completely sequenced Escherichia coli genomes, many of which are for pathogenic strains.
